Regulon: Sme2.5_06058.1_g00001.1 targets (part 5 of 9)
Species: Solanum melongena
Database: PlantRegMap
Method: promoter scan with the factor's binding motif, no further support

Genes with the motif in their promoter, continued:
Sme2.5_09921.1_g00001.1, Sme2.5_01530.1_g00007.1, Sme2.5_12890.1_g00002.1, Sme2.5_10505.1_g00001.1, Sme2.5_00172.1_g00027.1, Sme2.5_13935.1_g00001.1, Sme2.5_00760.1_g00004.1, Sme2.5_00252.1_g00019.1, Sme2.5_02832.1_g00002.1, Sme2.5_04898.1_g00002.1, Sme2.5_01929.1_g00006.1, Sme2.5_11753.1_g00001.1, Sme2.5_00157.1_g00005.1, Sme2.5_25001.1_g00001.1, Sme2.5_02620.1_g00005.1, Sme2.5_04248.1_g00002.1, Sme2.5_05790.1_g00004.1, Sme2.5_09950.1_g00001.1, Sme2.5_00141.1_g00020.1, Sme2.5_09229.1_g00001.1, Sme2.5_02524.1_g00002.1, Sme2.5_07985.1_g00003.1, Sme2.5_00417.1_g00017.1, Sme2.5_12332.1_g00003.1, Sme2.5_02233.1_g00006.1,
Sme2.5_09310.1_g00002.1, Sme2.5_00250.1_g00014.1, Sme2.5_00354.1_g00005.1, Sme2.5_21725.1_g00001.1, Sme2.5_03985.1_g00002.1, Sme2.5_01629.1_g00001.1, Sme2.5_03556.1_g00008.1, Sme2.5_16134.1_g00003.1, Sme2.5_05086.1_g00003.1, Sme2.5_07121.1_g00002.1, Sme2.5_02289.1_g00001.1, Sme2.5_09215.1_g00002.1, Sme2.5_02689.1_g00005.1, Sme2.5_11681.1_g00001.1, Sme2.5_10130.1_g00002.1, Sme2.5_00188.1_g00012.1, Sme2.5_04171.1_g00003.1, Sme2.5_03284.1_g00006.1, Sme2.5_03180.1_g00009.1, Sme2.5_05613.1_g00005.1, Sme2.5_00571.1_g00006.1, Sme2.5_27803.1_g00001.1, Sme2.5_08638.1_g00004.1, Sme2.5_00969.1_g00004.1, Sme2.5_00946.1_g00009.1,
Sme2.5_09491.1_g00002.1, Sme2.5_02748.1_g00002.1, Sme2.5_02155.1_g00003.1, Sme2.5_02569.1_g00007.1, Sme2.5_00982.1_g00008.1, Sme2.5_01340.1_g00009.1, Sme2.5_05590.1_g00001.1, Sme2.5_04495.1_g00002.1, Sme2.5_10699.1_g00003.1, Sme2.5_04921.1_g00003.1, Sme2.5_05121.1_g00003.1, Sme2.5_18695.1_g00001.1, Sme2.5_05287.1_g00002.1, Sme2.5_05201.1_g00004.1, Sme2.5_00019.1_g00017.1, Sme2.5_04637.1_g00007.1, Sme2.5_01669.1_g00002.1, Sme2.5_06927.1_g00006.1, Sme2.5_00079.1_g00012.1, Sme2.5_03788.1_g00002.1, Sme2.5_00043.1_g00017.1, Sme2.5_05756.1_g00006.1, Sme2.5_03009.1_g00006.1, Sme2.5_10697.1_g00002.1, Sme2.5_00036.1_g00028.1,
Sme2.5_01674.1_g00007.1, Sme2.5_10163.1_g00001.1, Sme2.5_01455.1_g00001.1, Sme2.5_00292.1_g00008.1, Sme2.5_22668.1_g00002.1, Sme2.5_00024.1_g00030.1, Sme2.5_00072.1_g00009.1, Sme2.5_04124.1_g00007.1, Sme2.5_01314.1_g00011.1, Sme2.5_08832.1_g00004.1, Sme2.5_04749.1_g00005.1, Sme2.5_17805.1_g00001.1, Sme2.5_02412.1_g00002.1, Sme2.5_01262.1_g00002.1, Sme2.5_02990.1_g00004.1, Sme2.5_19507.1_g00001.1, Sme2.5_01586.1_g00001.1, Sme2.5_01613.1_g00002.1, Sme2.5_00276.1_g00012.1, Sme2.5_14820.1_g00001.1, Sme2.5_03748.1_g00005.1, Sme2.5_00097.1_g00007.1, Sme2.5_17688.1_g00002.1, Sme2.5_01284.1_g00013.1, Sme2.5_10475.1_g00001.1,
Sme2.5_00743.1_g00006.1, Sme2.5_07647.1_g00001.1, Sme2.5_23043.1_g00001.1, Sme2.5_05768.1_g00001.1, Sme2.5_13081.1_g00001.1, Sme2.5_15036.1_g00003.1, Sme2.5_00098.1_g00012.1, Sme2.5_01542.1_g00008.1, Sme2.5_02778.1_g00004.1, Sme2.5_00138.1_g00006.1, Sme2.5_01670.1_g00011.1, Sme2.5_04726.1_g00001.1, Sme2.5_07712.1_g00005.1, Sme2.5_02556.1_g00008.1, Sme2.5_01662.1_g00007.1, Sme2.5_04464.1_g00008.1, Sme2.5_02926.1_g00005.1, Sme2.5_00157.1_g00015.1, Sme2.5_00824.1_g00016.1, Sme2.5_01899.1_g00013.1, Sme2.5_07422.1_g00002.1, Sme2.5_06080.1_g00001.1, Sme2.5_15994.1_g00003.1, Sme2.5_10952.1_g00003.1, Sme2.5_02585.1_g00007.1,
Sme2.5_08810.1_g00002.1, Sme2.5_04493.1_g00005.1, Sme2.5_04017.1_g00004.1, Sme2.5_21913.1_g00001.1, Sme2.5_00006.1_g00013.1, Sme2.5_15197.1_g00001.1, Sme2.5_03374.1_g00004.1, Sme2.5_02462.1_g00001.1, Sme2.5_08883.1_g00002.1, Sme2.5_00841.1_g00008.1, Sme2.5_00299.1_g00014.1, Sme2.5_01874.1_g00006.1, Sme2.5_13534.1_g00001.1, Sme2.5_10236.1_g00005.1, Sme2.5_05034.1_g00007.1, Sme2.5_00019.1_g00025.1, Sme2.5_04017.1_g00012.1, Sme2.5_03685.1_g00009.1, Sme2.5_05030.1_g00006.1, Sme2.5_07544.1_g00001.1, Sme2.5_01621.1_g00011.1, Sme2.5_00942.1_g00003.1, Sme2.5_06238.1_g00003.1, Sme2.5_05793.1_g00004.1, Sme2.5_02078.1_g00003.1,
Sme2.5_00797.1_g00007.1, Sme2.5_00563.1_g00002.1, Sme2.5_00116.1_g00010.1, Sme2.5_01868.1_g00006.1, Sme2.5_00803.1_g00002.1, Sme2.5_02602.1_g00004.1, Sme2.5_06061.1_g00001.1, Sme2.5_09547.1_g00002.1, Sme2.5_06698.1_g00003.1, Sme2.5_00187.1_g00024.1, Sme2.5_02863.1_g00002.1, Sme2.5_00616.1_g00008.1, Sme2.5_07798.1_g00004.1, Sme2.5_17494.1_g00001.1, Sme2.5_02017.1_g00005.1, Sme2.5_00867.1_g00001.1, Sme2.5_00183.1_g00014.1, Sme2.5_14911.1_g00001.1, Sme2.5_03816.1_g00006.1, Sme2.5_00401.1_g00015.1, Sme2.5_12599.1_g00002.1, Sme2.5_09144.1_g00002.1, Sme2.5_08521.1_g00004.1, Sme2.5_06868.1_g00004.1, Sme2.5_02219.1_g00006.1,
Sme2.5_03478.1_g00004.1, Sme2.5_21330.1_g00002.1, Sme2.5_04008.1_g00003.1, Sme2.5_02476.1_g00005.1, Sme2.5_07876.1_g00002.1, Sme2.5_07910.1_g00003.1, Sme2.5_06234.1_g00001.1, Sme2.5_03002.1_g00007.1, Sme2.5_14989.1_g00002.1, Sme2.5_01568.1_g00002.1, Sme2.5_00842.1_g00006.1, Sme2.5_02838.1_g00005.1, Sme2.5_01490.1_g00008.1, Sme2.5_03640.1_g00003.1, Sme2.5_07172.1_g00002.1, Sme2.5_02824.1_g00005.1, Sme2.5_15154.1_g00001.1, Sme2.5_02949.1_g00008.1, Sme2.5_01936.1_g00012.1, Sme2.5_01570.1_g00005.1, Sme2.5_01621.1_g00002.1, Sme2.5_00236.1_g00016.1, Sme2.5_06921.1_g00004.1, Sme2.5_16466.1_g00001.1, Sme2.5_01155.1_g00003.1,
Sme2.5_05048.1_g00003.1, Sme2.5_18596.1_g00001.1, Sme2.5_22708.1_g00001.1, Sme2.5_21255.1_g00001.1, Sme2.5_08266.1_g00004.1, Sme2.5_02047.1_g00010.1, Sme2.5_00202.1_g00007.1, Sme2.5_00007.1_g00010.1, Sme2.5_05845.1_g00003.1, Sme2.5_02191.1_g00002.1, Sme2.5_06900.1_g00002.1, Sme2.5_00209.1_g00018.1, Sme2.5_01618.1_g00007.1, Sme2.5_00654.1_g00012.1, Sme2.5_00514.1_g00003.1, Sme2.5_01402.1_g00001.1, Sme2.5_04071.1_g00003.1, Sme2.5_04277.1_g00005.1, Sme2.5_01374.1_g00005.1, Sme2.5_00981.1_g00013.1, Sme2.5_05315.1_g00002.1, Sme2.5_09634.1_g00001.1, Sme2.5_00528.1_g00002.1, Sme2.5_24344.1_g00001.1, Sme2.5_11334.1_g00005.1,
Sme2.5_04212.1_g00001.1, Sme2.5_00287.1_g00005.1, Sme2.5_01974.1_g00002.1, Sme2.5_24927.1_g00001.1, Sme2.5_03744.1_g00001.1, Sme2.5_31120.1_g00001.1, Sme2.5_03794.1_g00002.1, Sme2.5_00075.1_g00020.1, Sme2.5_00939.1_g00007.1, Sme2.5_06408.1_g00006.1, Sme2.5_00714.1_g00015.1, Sme2.5_19645.1_g00001.1, Sme2.5_06279.1_g00001.1, Sme2.5_00048.1_g00009.1, Sme2.5_00374.1_g00008.1, Sme2.5_20484.1_g00002.1, Sme2.5_17656.1_g00001.1, Sme2.5_00927.1_g00004.1, Sme2.5_01832.1_g00002.1, Sme2.5_04954.1_g00003.1, Sme2.5_01033.1_g00007.1, Sme2.5_06815.1_g00003.1, Sme2.5_04506.1_g00005.1, Sme2.5_01766.1_g00003.1, Sme2.5_00958.1_g00003.1,
Sme2.5_17094.1_g00003.1, Sme2.5_01826.1_g00004.1, Sme2.5_01482.1_g00009.1, Sme2.5_05471.1_g00001.1, Sme2.5_06639.1_g00004.1, Sme2.5_03049.1_g00008.1, Sme2.5_08923.1_g00003.1, Sme2.5_00656.1_g00011.1, Sme2.5_00797.1_g00014.1, Sme2.5_07016.1_g00001.1, Sme2.5_00319.1_g00003.1, Sme2.5_02198.1_g00004.1, Sme2.5_11899.1_g00001.1, Sme2.5_04615.1_g00002.1, Sme2.5_01704.1_g00004.1, Sme2.5_26540.1_g00001.1, Sme2.5_08257.1_g00002.1, Sme2.5_10077.1_g00001.1, Sme2.5_04422.1_g00002.1, Sme2.5_00881.1_g00011.1, Sme2.5_00291.1_g00019.1, Sme2.5_03043.1_g00003.1, Sme2.5_13476.1_g00001.1, Sme2.5_01582.1_g00002.1, Sme2.5_00879.1_g00009.1,
Sme2.5_00747.1_g00008.1, Sme2.5_04714.1_g00006.1, Sme2.5_02195.1_g00001.1, Sme2.5_03463.1_g00002.1, Sme2.5_01155.1_g00005.1, Sme2.5_17402.1_g00001.1, Sme2.5_01504.1_g00003.1, Sme2.5_05678.1_g00003.1, Sme2.5_02303.1_g00004.1, Sme2.5_03110.1_g00010.1, Sme2.5_05855.1_g00004.1, Sme2.5_01362.1_g00007.1, Sme2.5_04411.1_g00010.1, Sme2.5_01571.1_g00006.1, Sme2.5_00774.1_g00003.1, Sme2.5_01158.1_g00002.1, Sme2.5_05852.1_g00005.1, Sme2.5_12061.1_g00002.1, Sme2.5_01208.1_g00008.1, Sme2.5_00682.1_g00007.1, Sme2.5_06498.1_g00001.1, Sme2.5_00431.1_g00006.1, Sme2.5_00417.1_g00018.1, Sme2.5_01496.1_g00001.1, Sme2.5_08395.1_g00001.1,
Sme2.5_03637.1_g00011.1, Sme2.5_01577.1_g00002.1, Sme2.5_00454.1_g00011.1, Sme2.5_01730.1_g00007.1, Sme2.5_03944.1_g00005.1, Sme2.5_02926.1_g00002.1, Sme2.5_05712.1_g00001.1, Sme2.5_03664.1_g00001.1, Sme2.5_11212.1_g00003.1, Sme2.5_00661.1_g00011.1, Sme2.5_01938.1_g00003.1, Sme2.5_10563.1_g00001.1, Sme2.5_05419.1_g00002.1, Sme2.5_00036.1_g00003.1, Sme2.5_02078.1_g00001.1, Sme2.5_00653.1_g00013.1, Sme2.5_01228.1_g00008.1, Sme2.5_06463.1_g00003.1, Sme2.5_01022.1_g00007.1, Sme2.5_10145.1_g00003.1, Sme2.5_00703.1_g00016.1, Sme2.5_05075.1_g00004.1, Sme2.5_00300.1_g00014.1, Sme2.5_02420.1_g00001.1, Sme2.5_14222.1_g00002.1,
Sme2.5_01502.1_g00002.1, Sme2.5_06997.1_g00001.1, Sme2.5_00446.1_g00027.1, Sme2.5_00294.1_g00012.1, Sme2.5_05733.1_g00007.1, Sme2.5_00310.1_g00012.1, Sme2.5_04563.1_g00001.1, Sme2.5_08003.1_g00003.1, Sme2.5_00836.1_g00002.1, Sme2.5_03644.1_g00001.1, Sme2.5_00541.1_g00010.1, Sme2.5_00956.1_g00005.1, Sme2.5_00414.1_g00012.1, Sme2.5_15331.1_g00001.1, Sme2.5_00829.1_g00005.1, Sme2.5_06087.1_g00001.1, Sme2.5_03528.1_g00002.1, Sme2.5_17986.1_g00001.1, Sme2.5_02319.1_g00008.1, Sme2.5_00017.1_g00008.1, Sme2.5_29726.1_g00001.1, Sme2.5_07300.1_g00004.1, Sme2.5_15474.1_g00001.1, Sme2.5_02673.1_g00002.1, Sme2.5_16728.1_g00001.1,
Sme2.5_08128.1_g00003.1, Sme2.5_00846.1_g00003.1, Sme2.5_02824.1_g00002.1, Sme2.5_05227.1_g00002.1, Sme2.5_13325.1_g00001.1, Sme2.5_03727.1_g00005.1, Sme2.5_00688.1_g00009.1, Sme2.5_00537.1_g00005.1, Sme2.5_01843.1_g00007.1, Sme2.5_03667.1_g00004.1, Sme2.5_07032.1_g00004.1, Sme2.5_00580.1_g00009.1, Sme2.5_10797.1_g00001.1, Sme2.5_03404.1_g00006.1, Sme2.5_00052.1_g00003.1, Sme2.5_01863.1_g00005.1, Sme2.5_01618.1_g00017.1, Sme2.5_00682.1_g00006.1, Sme2.5_00018.1_g00001.1, Sme2.5_00222.1_g00011.1, Sme2.5_00065.1_g00016.1, Sme2.5_08318.1_g00004.1, Sme2.5_02729.1_g00006.1, Sme2.5_01495.1_g00003.1, Sme2.5_03644.1_g00005.1,
Sme2.5_01396.1_g00004.1, Sme2.5_02109.1_g00004.1, Sme2.5_03817.1_g00008.1, Sme2.5_02092.1_g00006.1, Sme2.5_12060.1_g00002.1, Sme2.5_00016.1_g00007.1, Sme2.5_07277.1_g00001.1, Sme2.5_00743.1_g00010.1, Sme2.5_02384.1_g00001.1, Sme2.5_08558.1_g00004.1, Sme2.5_09313.1_g00002.1, Sme2.5_00507.1_g00004.1, Sme2.5_12755.1_g00002.1, Sme2.5_08823.1_g00002.1, Sme2.5_00201.1_g00015.1, Sme2.5_09398.1_g00002.1, Sme2.5_12096.1_g00003.1, Sme2.5_00392.1_g00010.1, Sme2.5_04332.1_g00007.1, Sme2.5_01691.1_g00004.1, Sme2.5_19169.1_g00001.1, Sme2.5_09604.1_g00001.1, Sme2.5_07084.1_g00005.1, Sme2.5_05756.1_g00002.1, Sme2.5_07547.1_g00007.1,
Sme2.5_01024.1_g00007.1, Sme2.5_25781.1_g00001.1, Sme2.5_06014.1_g00002.1, Sme2.5_10506.1_g00003.1, Sme2.5_05106.1_g00008.1, Sme2.5_00287.1_g00011.1, Sme2.5_16323.1_g00002.1, Sme2.5_12457.1_g00003.1, Sme2.5_01189.1_g00016.1, Sme2.5_09681.1_g00001.1, Sme2.5_08323.1_g00003.1, Sme2.5_05267.1_g00003.1, Sme2.5_05334.1_g00001.1, Sme2.5_03028.1_g00009.1, Sme2.5_00153.1_g00004.1, Sme2.5_00085.1_g00014.1, Sme2.5_02833.1_g00012.1, Sme2.5_00456.1_g00003.1, Sme2.5_07484.1_g00004.1, Sme2.5_11847.1_g00004.1, Sme2.5_05539.1_g00001.1, Sme2.5_10973.1_g00002.1, Sme2.5_00088.1_g00021.1, Sme2.5_02000.1_g00005.1, Sme2.5_10857.1_g00003.1,
Sme2.5_23577.1_g00001.1, Sme2.5_02270.1_g00002.1, Sme2.5_10554.1_g00001.1, Sme2.5_01961.1_g00008.1, Sme2.5_10189.1_g00002.1, Sme2.5_06045.1_g00002.1, Sme2.5_00008.1_g00029.1, Sme2.5_04368.1_g00008.1, Sme2.5_05868.1_g00003.1, Sme2.5_00448.1_g00014.1, Sme2.5_00078.1_g00011.1, Sme2.5_00006.1_g00012.1, Sme2.5_10395.1_g00001.1, Sme2.5_03617.1_g00008.1, Sme2.5_01701.1_g00003.1, Sme2.5_02747.1_g00008.1, Sme2.5_00197.1_g00002.1, Sme2.5_03119.1_g00003.1, Sme2.5_00014.1_g00027.1, Sme2.5_05948.1_g00006.1, Sme2.5_05328.1_g00002.1, Sme2.5_00155.1_g00003.1, Sme2.5_01451.1_g00011.1, Sme2.5_00918.1_g00006.1, Sme2.5_03023.1_g00007.1,
Sme2.5_00122.1_g00008.1, Sme2.5_03213.1_g00007.1, Sme2.5_02787.1_g00004.1, Sme2.5_05172.1_g00006.1, Sme2.5_04631.1_g00001.1, Sme2.5_04436.1_g00004.1, Sme2.5_00344.1_g00012.1, Sme2.5_02118.1_g00013.1, Sme2.5_09445.1_g00002.1, Sme2.5_03883.1_g00003.1, Sme2.5_01323.1_g00010.1, Sme2.5_10321.1_g00002.1, Sme2.5_02266.1_g00009.1, Sme2.5_14101.1_g00001.1, Sme2.5_02022.1_g00006.1, Sme2.5_06679.1_g00003.1, Sme2.5_00112.1_g00024.1, Sme2.5_00024.1_g00020.1, Sme2.5_00057.1_g00031.1, Sme2.5_00094.1_g00024.1, Sme2.5_00006.1_g00028.1, Sme2.5_01013.1_g00003.1, Sme2.5_08997.1_g00002.1, Sme2.5_04747.1_g00002.1, Sme2.5_05247.1_g00012.1,
Sme2.5_01208.1_g00001.1, Sme2.5_00403.1_g00001.1, Sme2.5_08952.1_g00002.1, Sme2.5_08413.1_g00003.1, Sme2.5_00328.1_g00012.1, Sme2.5_03163.1_g00011.1, Sme2.5_02464.1_g00009.1, Sme2.5_05566.1_g00010.1, Sme2.5_03417.1_g00003.1, Sme2.5_00486.1_g00008.1, Sme2.5_03130.1_g00002.1, Sme2.5_00797.1_g00013.1, Sme2.5_00678.1_g00011.1, Sme2.5_02246.1_g00005.1, Sme2.5_00044.1_g00004.1, Sme2.5_13383.1_g00002.1, Sme2.5_19185.1_g00001.1, Sme2.5_00048.1_g00010.1, Sme2.5_00988.1_g00007.1, Sme2.5_05890.1_g00001.1, Sme2.5_00684.1_g00002.1, Sme2.5_01662.1_g00002.1, Sme2.5_00003.1_g00051.1, Sme2.5_02676.1_g00010.1, Sme2.5_02747.1_g00005.1,
Sme2.5_12938.1_g00001.1, Sme2.5_02723.1_g00003.1, Sme2.5_02468.1_g00008.1, Sme2.5_25859.1_g00001.1, Sme2.5_00124.1_g00018.1, Sme2.5_04685.1_g00002.1, Sme2.5_05437.1_g00008.1, Sme2.5_00386.1_g00006.1, Sme2.5_00441.1_g00013.1, Sme2.5_01059.1_g00001.1, Sme2.5_01855.1_g00003.1, Sme2.5_01833.1_g00005.1, Sme2.5_02845.1_g00009.1, Sme2.5_01463.1_g00023.1, Sme2.5_03528.1_g00004.1, Sme2.5_11587.1_g00001.1, Sme2.5_00027.1_g00029.1, Sme2.5_09070.1_g00003.1, Sme2.5_26755.1_g00001.1, Sme2.5_00139.1_g00016.1, Sme2.5_10019.1_g00002.1, Sme2.5_02178.1_g00008.1, Sme2.5_00989.1_g00013.1, Sme2.5_07632.1_g00002.1, Sme2.5_06635.1_g00001.1,
Sme2.5_26336.1_g00001.1, Sme2.5_07177.1_g00002.1, Sme2.5_01688.1_g00007.1, Sme2.5_00013.1_g00002.1, Sme2.5_08377.1_g00005.1, Sme2.5_04891.1_g00001.1, Sme2.5_04637.1_g00004.1, Sme2.5_02278.1_g00007.1, Sme2.5_06130.1_g00003.1, Sme2.5_08793.1_g00003.1, Sme2.5_00469.1_g00006.1, Sme2.5_04071.1_g00002.1, Sme2.5_03000.1_g00004.1, Sme2.5_09364.1_g00003.1, Sme2.5_00559.1_g00001.1, Sme2.5_02477.1_g00007.1, Sme2.5_05712.1_g00002.1, Sme2.5_02997.1_g00001.1, Sme2.5_14178.1_g00001.1, Sme2.5_00151.1_g00013.1, Sme2.5_07581.1_g00004.1, Sme2.5_15936.1_g00001.1, Sme2.5_02982.1_g00002.1, Sme2.5_00303.1_g00001.1, Sme2.5_03882.1_g00002.1,
Sme2.5_00028.1_g00012.1, Sme2.5_03957.1_g00003.1, Sme2.5_10379.1_g00003.1, Sme2.5_19664.1_g00002.1, Sme2.5_12479.1_g00003.1, Sme2.5_03790.1_g00003.1, Sme2.5_01028.1_g00003.1, Sme2.5_02311.1_g00001.1, Sme2.5_17469.1_g00002.1, Sme2.5_01030.1_g00006.1, Sme2.5_00151.1_g00004.1, Sme2.5_06493.1_g00003.1, Sme2.5_00909.1_g00010.1, Sme2.5_03296.1_g00007.1, Sme2.5_02876.1_g00002.1, Sme2.5_02618.1_g00006.1, Sme2.5_01829.1_g00004.1, Sme2.5_18671.1_g00001.1, Sme2.5_02468.1_g00009.1, Sme2.5_10291.1_g00001.1, Sme2.5_03883.1_g00002.1, Sme2.5_00799.1_g00002.1, Sme2.5_10215.1_g00001.1, Sme2.5_00127.1_g00021.1, Sme2.5_05627.1_g00002.1,
Sme2.5_02676.1_g00001.1, Sme2.5_05829.1_g00006.1, Sme2.5_01338.1_g00003.1, Sme2.5_24189.1_g00002.1, Sme2.5_07164.1_g00001.1, Sme2.5_01898.1_g00006.1, Sme2.5_04519.1_g00002.1, Sme2.5_03566.1_g00002.1, Sme2.5_02386.1_g00001.1, Sme2.5_04832.1_g00005.1, Sme2.5_00001.1_g00040.1, Sme2.5_06133.1_g00002.1, Sme2.5_00311.1_g00010.1, Sme2.5_15165.1_g00002.1, Sme2.5_00551.1_g00002.1, Sme2.5_02276.1_g00003.1, Sme2.5_00423.1_g00011.1, Sme2.5_06381.1_g00002.1, Sme2.5_06761.1_g00003.1, Sme2.5_06250.1_g00001.1, Sme2.5_04542.1_g00001.1, Sme2.5_00422.1_g00027.1, Sme2.5_01206.1_g00001.1, Sme2.5_00452.1_g00001.1, Sme2.5_11048.1_g00002.1,
Sme2.5_18177.1_g00001.1, Sme2.5_00022.1_g00010.1, Sme2.5_00079.1_g00015.1, Sme2.5_00172.1_g00014.1, Sme2.5_00388.1_g00003.1, Sme2.5_00302.1_g00007.1, Sme2.5_01956.1_g00003.1, Sme2.5_01991.1_g00007.1, Sme2.5_07041.1_g00003.1, Sme2.5_16222.1_g00001.1, Sme2.5_01589.1_g00002.1, Sme2.5_20863.1_g00002.1, Sme2.5_03544.1_g00007.1, Sme2.5_11670.1_g00001.1, Sme2.5_01533.1_g00004.1, Sme2.5_09284.1_g00003.1, Sme2.5_17123.1_g00001.1, Sme2.5_04586.1_g00003.1, Sme2.5_09485.1_g00003.1, Sme2.5_01604.1_g00012.1, Sme2.5_03986.1_g00001.1, Sme2.5_00456.1_g00009.1, Sme2.5_14388.1_g00002.1, Sme2.5_01284.1_g00015.1, Sme2.5_08821.1_g00002.1,
Sme2.5_00669.1_g00016.1, Sme2.5_02465.1_g00006.1, Sme2.5_13543.1_g00001.1, Sme2.5_06696.1_g00001.1, Sme2.5_00468.1_g00026.1, Sme2.5_00646.1_g00016.1, Sme2.5_07969.1_g00001.1, Sme2.5_00709.1_g00016.1, Sme2.5_00895.1_g00009.1, Sme2.5_01433.1_g00003.1, Sme2.5_09247.1_g00002.1, Sme2.5_11285.1_g00002.1, Sme2.5_07828.1_g00002.1, Sme2.5_18449.1_g00001.1, Sme2.5_04921.1_g00004.1, Sme2.5_06171.1_g00002.1, Sme2.5_03718.1_g00001.1, Sme2.5_00414.1_g00006.1, Sme2.5_09149.1_g00007.1, Sme2.5_01230.1_g00004.1, Sme2.5_02052.1_g00008.1, Sme2.5_13549.1_g00002.1, Sme2.5_00381.1_g00015.1, Sme2.5_00131.1_g00001.1, Sme2.5_00019.1_g00021.1,
Sme2.5_02012.1_g00011.1, Sme2.5_02414.1_g00001.1, Sme2.5_27537.1_g00001.1, Sme2.5_01096.1_g00011.1, Sme2.5_08531.1_g00002.1, Sme2.5_04663.1_g00001.1, Sme2.5_00143.1_g00016.1, Sme2.5_05339.1_g00005.1, Sme2.5_00074.1_g00005.1, Sme2.5_00588.1_g00011.1, Sme2.5_03732.1_g00004.1, Sme2.5_11817.1_g00001.1, Sme2.5_01306.1_g00005.1, Sme2.5_13527.1_g00001.1, Sme2.5_06367.1_g00001.1, Sme2.5_05161.1_g00006.1, Sme2.5_02201.1_g00005.1, Sme2.5_05990.1_g00002.1, Sme2.5_02816.1_g00002.1, Sme2.5_04072.1_g00001.1, Sme2.5_08678.1_g00003.1, Sme2.5_01850.1_g00002.1, Sme2.5_00455.1_g00014.1, Sme2.5_04101.1_g00003.1, Sme2.5_00183.1_g00016.1,
Sme2.5_01507.1_g00004.1, Sme2.5_00484.1_g00005.1, Sme2.5_03538.1_g00004.1, Sme2.5_09799.1_g00001.1, Sme2.5_03479.1_g00003.1, Sme2.5_00669.1_g00012.1, Sme2.5_10553.1_g00001.1, Sme2.5_02465.1_g00002.1, Sme2.5_00848.1_g00005.1, Sme2.5_24142.1_g00001.1, Sme2.5_09320.1_g00002.1, Sme2.5_09299.1_g00002.1, Sme2.5_03302.1_g00001.1, Sme2.5_04676.1_g00002.1, Sme2.5_04152.1_g00001.1, Sme2.5_01917.1_g00008.1, Sme2.5_02111.1_g00002.1, Sme2.5_01993.1_g00007.1, Sme2.5_00011.1_g00023.1, Sme2.5_00155.1_g00014.1, Sme2.5_03189.1_g00004.1, Sme2.5_03327.1_g00003.1, Sme2.5_05756.1_g00003.1, Sme2.5_08092.1_g00003.1, Sme2.5_00864.1_g00001.1,
Sme2.5_00398.1_g00023.1, Sme2.5_00526.1_g00014.1, Sme2.5_00085.1_g00020.1, Sme2.5_01621.1_g00004.1, Sme2.5_00237.1_g00009.1, Sme2.5_07454.1_g00005.1, Sme2.5_13902.1_g00002.1, Sme2.5_00787.1_g00002.1, Sme2.5_00001.1_g00045.1, Sme2.5_01027.1_g00007.1, Sme2.5_03858.1_g00004.1, Sme2.5_03612.1_g00003.1, Sme2.5_19381.1_g00001.1, Sme2.5_00043.1_g00007.1, Sme2.5_14984.1_g00001.1, Sme2.5_04960.1_g00005.1, Sme2.5_00935.1_g00016.1, Sme2.5_01274.1_g00005.1, Sme2.5_03220.1_g00001.1, Sme2.5_02595.1_g00008.1, Sme2.5_00095.1_g00012.1, Sme2.5_00021.1_g00023.1, Sme2.5_01191.1_g00003.1, Sme2.5_05129.1_g00004.1, Sme2.5_02636.1_g00003.1,
Sme2.5_00860.1_g00001.1, Sme2.5_04454.1_g00003.1, Sme2.5_04163.1_g00004.1, Sme2.5_26907.1_g00001.1, Sme2.5_00786.1_g00015.1, Sme2.5_14534.1_g00002.1, Sme2.5_00162.1_g00009.1, Sme2.5_01835.1_g00003.1, Sme2.5_07838.1_g00001.1, Sme2.5_01976.1_g00010.1, Sme2.5_00423.1_g00012.1, Sme2.5_00488.1_g00011.1, Sme2.5_02899.1_g00006.1, Sme2.5_09455.1_g00002.1, Sme2.5_05483.1_g00002.1, Sme2.5_01111.1_g00010.1, Sme2.5_04562.1_g00002.1, Sme2.5_01219.1_g00013.1, Sme2.5_00187.1_g00008.1, Sme2.5_01707.1_g00005.1, Sme2.5_02820.1_g00003.1, Sme2.5_06391.1_g00004.1, Sme2.5_00443.1_g00003.1, Sme2.5_00786.1_g00010.1, Sme2.5_00785.1_g00002.1,
Sme2.5_05201.1_g00003.1, Sme2.5_10096.1_g00003.1, Sme2.5_05547.1_g00003.1, Sme2.5_05142.1_g00002.1, Sme2.5_02096.1_g00009.1, Sme2.5_08411.1_g00002.1, Sme2.5_09848.1_g00002.1, Sme2.5_14324.1_g00001.1, Sme2.5_14501.1_g00002.1, Sme2.5_03997.1_g00002.1, Sme2.5_02355.1_g00012.1, Sme2.5_10135.1_g00003.1, Sme2.5_06498.1_g00005.1, Sme2.5_05949.1_g00002.1, Sme2.5_00980.1_g00003.1, Sme2.5_01515.1_g00002.1, Sme2.5_01363.1_g00012.1, Sme2.5_04370.1_g00006.1, Sme2.5_00495.1_g00007.1, Sme2.5_17432.1_g00001.1, Sme2.5_00756.1_g00002.1, Sme2.5_02151.1_g00006.1, Sme2.5_01614.1_g00001.1, Sme2.5_07790.1_g00001.1, Sme2.5_00723.1_g00006.1,
Sme2.5_03086.1_g00004.1, Sme2.5_00810.1_g00008.1, Sme2.5_05602.1_g00006.1, Sme2.5_00465.1_g00013.1, Sme2.5_02925.1_g00004.1, Sme2.5_01170.1_g00010.1, Sme2.5_07327.1_g00002.1, Sme2.5_00171.1_g00011.1, Sme2.5_02788.1_g00003.1, Sme2.5_18037.1_g00002.1, Sme2.5_00265.1_g00012.1, Sme2.5_02788.1_g00005.1, Sme2.5_09479.1_g00001.1, Sme2.5_05942.1_g00003.1, Sme2.5_00465.1_g00011.1, Sme2.5_08207.1_g00001.1, Sme2.5_00021.1_g00003.1, Sme2.5_01377.1_g00008.1, Sme2.5_06133.1_g00003.1, Sme2.5_01647.1_g00001.1, Sme2.5_11297.1_g00001.1, Sme2.5_01645.1_g00005.1, Sme2.5_00708.1_g00002.1, Sme2.5_02975.1_g00001.1, Sme2.5_04511.1_g00003.1,
Sme2.5_00759.1_g00001.1, Sme2.5_02584.1_g00006.1, Sme2.5_06721.1_g00001.1, Sme2.5_00091.1_g00008.1, Sme2.5_00050.1_g00013.1, Sme2.5_19834.1_g00001.1, Sme2.5_00502.1_g00010.1, Sme2.5_05723.1_g00002.1, Sme2.5_06655.1_g00007.1, Sme2.5_11898.1_g00003.1, Sme2.5_04297.1_g00003.1, Sme2.5_00336.1_g00015.1, Sme2.5_10376.1_g00002.1, Sme2.5_00069.1_g00022.1, Sme2.5_01054.1_g00005.1, Sme2.5_01133.1_g00013.1, Sme2.5_05092.1_g00003.1, Sme2.5_05436.1_g00001.1, Sme2.5_00135.1_g00011.1, Sme2.5_13880.1_g00001.1, Sme2.5_00461.1_g00003.1, Sme2.5_00711.1_g00013.1, Sme2.5_13665.1_g00001.1, Sme2.5_09324.1_g00002.1, Sme2.5_01022.1_g00006.1,
Sme2.5_03743.1_g00001.1, Sme2.5_00022.1_g00020.1, Sme2.5_00228.1_g00011.1, Sme2.5_00172.1_g00005.1, Sme2.5_10233.1_g00002.1, Sme2.5_00606.1_g00007.1, Sme2.5_00033.1_g00021.1, Sme2.5_07695.1_g00005.1, Sme2.5_05436.1_g00003.1, Sme2.5_08245.1_g00004.1, Sme2.5_13136.1_g00002.1, Sme2.5_00170.1_g00007.1, Sme2.5_00130.1_g00023.1, Sme2.5_04562.1_g00001.1, Sme2.5_03976.1_g00007.1, Sme2.5_03290.1_g00010.1, Sme2.5_00286.1_g00015.1, Sme2.5_00747.1_g00010.1, Sme2.5_00584.1_g00016.1, Sme2.5_01321.1_g00010.1, Sme2.5_04422.1_g00003.1, Sme2.5_00341.1_g00014.1, Sme2.5_12635.1_g00004.1, Sme2.5_03817.1_g00002.1, Sme2.5_00519.1_g00015.1,
Sme2.5_08655.1_g00005.1, Sme2.5_01582.1_g00003.1, Sme2.5_01683.1_g00005.1, Sme2.5_17192.1_g00001.1, Sme2.5_02032.1_g00006.1, Sme2.5_00611.1_g00009.1, Sme2.5_02000.1_g00006.1, Sme2.5_00374.1_g00005.1, Sme2.5_06275.1_g00001.1, Sme2.5_03623.1_g00011.1, Sme2.5_00003.1_g00020.1, Sme2.5_11855.1_g00002.1, Sme2.5_00232.1_g00013.1, Sme2.5_00138.1_g00013.1, Sme2.5_03775.1_g00002.1, Sme2.5_00050.1_g00015.1, Sme2.5_06970.1_g00006.1, Sme2.5_07915.1_g00002.1, Sme2.5_13085.1_g00003.1, Sme2.5_16299.1_g00002.1, Sme2.5_00099.1_g00021.1, Sme2.5_00634.1_g00012.1, Sme2.5_02631.1_g00002.1, Sme2.5_00204.1_g00007.1, Sme2.5_04437.1_g00001.1,
Sme2.5_00179.1_g00027.1, Sme2.5_03548.1_g00002.1, Sme2.5_00942.1_g00014.1, Sme2.5_04401.1_g00003.1, Sme2.5_03147.1_g00002.1, Sme2.5_04229.1_g00009.1, Sme2.5_11063.1_g00002.1, Sme2.5_02771.1_g00002.1, Sme2.5_02966.1_g00006.1, Sme2.5_03373.1_g00007.1, Sme2.5_00006.1_g00048.1, Sme2.5_03821.1_g00007.1, Sme2.5_09751.1_g00002.1, Sme2.5_09785.1_g00002.1, Sme2.5_06554.1_g00002.1, Sme2.5_16973.1_g00001.1, Sme2.5_23501.1_g00001.1, Sme2.5_09031.1_g00002.1, Sme2.5_10774.1_g00002.1, Sme2.5_07326.1_g00003.1, Sme2.5_09049.1_g00001.1, Sme2.5_14673.1_g00003.1, Sme2.5_03654.1_g00004.1, Sme2.5_08341.1_g00001.1, Sme2.5_01719.1_g00003.1,
Sme2.5_00346.1_g00018.1, Sme2.5_12421.1_g00003.1, Sme2.5_00889.1_g00016.1, Sme2.5_03210.1_g00010.1, Sme2.5_09596.1_g00002.1, Sme2.5_09709.1_g00004.1, Sme2.5_00191.1_g00001.1, Sme2.5_05592.1_g00005.1, Sme2.5_08471.1_g00002.1, Sme2.5_01796.1_g00004.1, Sme2.5_01422.1_g00005.1, Sme2.5_01749.1_g00003.1, Sme2.5_00840.1_g00004.1, Sme2.5_12415.1_g00003.1, Sme2.5_03485.1_g00001.1, Sme2.5_05141.1_g00004.1, Sme2.5_00726.1_g00004.1, Sme2.5_00276.1_g00011.1, Sme2.5_21500.1_g00002.1, Sme2.5_05401.1_g00004.1, Sme2.5_00082.1_g00012.1, Sme2.5_07513.1_g00003.1, Sme2.5_05926.1_g00001.1, Sme2.5_02557.1_g00014.1, Sme2.5_12531.1_g00003.1,
Sme2.5_00749.1_g00005.1, Sme2.5_01148.1_g00002.1, Sme2.5_05516.1_g00004.1, Sme2.5_02199.1_g00007.1, Sme2.5_04938.1_g00004.1, Sme2.5_04592.1_g00004.1, Sme2.5_01144.1_g00001.1, Sme2.5_00006.1_g00007.1, Sme2.5_01899.1_g00005.1, Sme2.5_02781.1_g00004.1, Sme2.5_00044.1_g00003.1, Sme2.5_01122.1_g00004.1, Sme2.5_00237.1_g00012.1, Sme2.5_00197.1_g00014.1, Sme2.5_02354.1_g00004.1, Sme2.5_14314.1_g00001.1, Sme2.5_03753.1_g00002.1, Sme2.5_03007.1_g00003.1, Sme2.5_03060.1_g00003.1, Sme2.5_03534.1_g00005.1, Sme2.5_01513.1_g00003.1, Sme2.5_01601.1_g00008.1, Sme2.5_13248.1_g00002.1, Sme2.5_01417.1_g00006.1, Sme2.5_00151.1_g00003.1,
Sme2.5_06887.1_g00002.1, Sme2.5_15649.1_g00004.1, Sme2.5_14806.1_g00004.1, Sme2.5_01173.1_g00009.1, Sme2.5_10469.1_g00001.1, Sme2.5_00115.1_g00012.1, Sme2.5_00966.1_g00004.1, Sme2.5_00086.1_g00016.1, Sme2.5_01443.1_g00004.1, Sme2.5_15810.1_g00003.1, Sme2.5_10486.1_g00002.1, Sme2.5_05581.1_g00001.1, Sme2.5_00723.1_g00003.1, Sme2.5_05684.1_g00004.1, Sme2.5_00029.1_g00026.1, Sme2.5_14944.1_g00001.1, Sme2.5_03342.1_g00004.1, Sme2.5_03692.1_g00002.1, Sme2.5_09049.1_g00004.1, Sme2.5_00268.1_g00008.1, Sme2.5_00186.1_g00015.1, Sme2.5_08375.1_g00002.1, Sme2.5_05034.1_g00003.1, Sme2.5_00161.1_g00005.1, Sme2.5_02107.1_g00004.1,
Sme2.5_03807.1_g00004.1, Sme2.5_01391.1_g00013.1, Sme2.5_04555.1_g00004.1, Sme2.5_00341.1_g00011.1, Sme2.5_08129.1_g00001.1, Sme2.5_16977.1_g00002.1, Sme2.5_00003.1_g00046.1, Sme2.5_17393.1_g00002.1, Sme2.5_14968.1_g00001.1, Sme2.5_03671.1_g00001.1, Sme2.5_05953.1_g00004.1, Sme2.5_03333.1_g00003.1, Sme2.5_20911.1_g00001.1, Sme2.5_09338.1_g00001.1, Sme2.5_11731.1_g00002.1, Sme2.5_01727.1_g00002.1, Sme2.5_00528.1_g00026.1, Sme2.5_00946.1_g00001.1, Sme2.5_04866.1_g00003.1, Sme2.5_18841.1_g00001.1, Sme2.5_02107.1_g00005.1, Sme2.5_04224.1_g00005.1, Sme2.5_02419.1_g00002.1, Sme2.5_00557.1_g00008.1, Sme2.5_06091.1_g00004.1,
Sme2.5_00074.1_g00016.1, Sme2.5_00284.1_g00007.1, Sme2.5_07465.1_g00002.1, Sme2.5_00105.1_g00013.1, Sme2.5_10925.1_g00002.1, Sme2.5_00082.1_g00022.1, Sme2.5_05691.1_g00003.1, Sme2.5_02464.1_g00008.1, Sme2.5_00009.1_g00036.1, Sme2.5_00116.1_g00014.1, Sme2.5_00984.1_g00007.1, Sme2.5_14075.1_g00003.1, Sme2.5_18392.1_g00003.1, Sme2.5_04525.1_g00005.1, Sme2.5_00002.1_g00013.1, Sme2.5_00457.1_g00008.1, Sme2.5_14364.1_g00001.1, Sme2.5_01132.1_g00007.1, Sme2.5_10321.1_g00001.1, Sme2.5_05493.1_g00004.1, Sme2.5_05456.1_g00005.1, Sme2.5_01312.1_g00006.1, Sme2.5_08995.1_g00004.1, Sme2.5_01098.1_g00002.1, Sme2.5_00555.1_g00003.1,
Sme2.5_09824.1_g00001.1, Sme2.5_01086.1_g00003.1, Sme2.5_03854.1_g00006.1, Sme2.5_00432.1_g00013.1, Sme2.5_00671.1_g00009.1, Sme2.5_00410.1_g00003.1, Sme2.5_11481.1_g00001.1, Sme2.5_00499.1_g00002.1, Sme2.5_10955.1_g00002.1, Sme2.5_03342.1_g00002.1, Sme2.5_01183.1_g00009.1, Sme2.5_25056.1_g00001.1, Sme2.5_02620.1_g00006.1, Sme2.5_05494.1_g00004.1, Sme2.5_27356.1_g00001.1, Sme2.5_00067.1_g00001.1, Sme2.5_03212.1_g00002.1, Sme2.5_00008.1_g00028.1, Sme2.5_16542.1_g00001.1, Sme2.5_13223.1_g00001.1, Sme2.5_00456.1_g00008.1, Sme2.5_08703.1_g00001.1, Sme2.5_03767.1_g00001.1, Sme2.5_11479.1_g00002.1, Sme2.5_00587.1_g00014.1,
Sme2.5_31555.1_g00001.1, Sme2.5_01752.1_g00004.1, Sme2.5_00388.1_g00017.1, Sme2.5_00967.1_g00018.1, Sme2.5_11588.1_g00001.1, Sme2.5_00374.1_g00002.1, Sme2.5_03039.1_g00007.1, Sme2.5_06106.1_g00004.1, Sme2.5_01637.1_g00001.1, Sme2.5_07410.1_g00001.1, Sme2.5_00074.1_g00014.1, Sme2.5_05155.1_g00001.1, Sme2.5_04776.1_g00004.1, Sme2.5_01077.1_g00006.1, Sme2.5_00966.1_g00002.1, Sme2.5_01835.1_g00001.1, Sme2.5_18732.1_g00001.1, Sme2.5_00282.1_g00009.1, Sme2.5_24851.1_g00001.1, Sme2.5_28714.1_g00002.1, Sme2.5_05087.1_g00003.1, Sme2.5_01149.1_g00008.1, Sme2.5_05984.1_g00003.1, Sme2.5_11251.1_g00002.1, Sme2.5_03678.1_g00013.1,
Sme2.5_11551.1_g00001.1, Sme2.5_01339.1_g00003.1, Sme2.5_04370.1_g00009.1, Sme2.5_00450.1_g00008.1, Sme2.5_04924.1_g00003.1, Sme2.5_02193.1_g00005.1, Sme2.5_05267.1_g00005.1, Sme2.5_01332.1_g00009.1, Sme2.5_10189.1_g00001.1, Sme2.5_00140.1_g00004.1, Sme2.5_02268.1_g00007.1, Sme2.5_18012.1_g00002.1, Sme2.5_02242.1_g00002.1, Sme2.5_05086.1_g00007.1, Sme2.5_08505.1_g00003.1, Sme2.5_04498.1_g00002.1, Sme2.5_03383.1_g00003.1, Sme2.5_22153.1_g00001.1, Sme2.5_01333.1_g00008.1, Sme2.5_00950.1_g00003.1, Sme2.5_02059.1_g00007.1, Sme2.5_06685.1_g00007.1, Sme2.5_09984.1_g00002.1, Sme2.5_03900.1_g00004.1, Sme2.5_01422.1_g00007.1,
Sme2.5_10137.1_g00002.1, Sme2.5_01002.1_g00004.1, Sme2.5_00994.1_g00002.1, Sme2.5_05574.1_g00006.1, Sme2.5_04659.1_g00003.1, Sme2.5_02827.1_g00002.1, Sme2.5_00929.1_g00001.1, Sme2.5_04368.1_g00004.1, Sme2.5_00407.1_g00020.1, Sme2.5_00005.1_g00018.1, Sme2.5_05045.1_g00004.1, Sme2.5_03658.1_g00005.1, Sme2.5_03726.1_g00006.1, Sme2.5_03600.1_g00003.1, Sme2.5_00003.1_g00036.1, Sme2.5_01562.1_g00002.1, Sme2.5_05405.1_g00003.1, Sme2.5_00003.1_g00029.1, Sme2.5_01689.1_g00003.1, Sme2.5_13109.1_g00002.1, Sme2.5_00563.1_g00012.1, Sme2.5_00295.1_g00004.1, Sme2.5_02906.1_g00004.1, Sme2.5_00900.1_g00012.1, Sme2.5_13768.1_g00002.1,
Sme2.5_06229.1_g00001.1, Sme2.5_03491.1_g00003.1, Sme2.5_10535.1_g00002.1, Sme2.5_03157.1_g00001.1, Sme2.5_00201.1_g00014.1, Sme2.5_04709.1_g00010.1, Sme2.5_04716.1_g00001.1, Sme2.5_12477.1_g00001.1, Sme2.5_12341.1_g00001.1, Sme2.5_04033.1_g00004.1, Sme2.5_05240.1_g00007.1, Sme2.5_00284.1_g00006.1, Sme2.5_00047.1_g00027.1, Sme2.5_00502.1_g00016.1, Sme2.5_03551.1_g00002.1, Sme2.5_00852.1_g00005.1, Sme2.5_00225.1_g00021.1, Sme2.5_05948.1_g00001.1, Sme2.5_16446.1_g00001.1, Sme2.5_02370.1_g00002.1, Sme2.5_02669.1_g00005.1, Sme2.5_06305.1_g00001.1, Sme2.5_27596.1_g00002.1, Sme2.5_00629.1_g00008.1, Sme2.5_01766.1_g00005.1,
Sme2.5_01795.1_g00003.1, Sme2.5_00664.1_g00014.1, Sme2.5_00798.1_g00006.1, Sme2.5_11349.1_g00003.1, Sme2.5_00243.1_g00017.1, Sme2.5_15999.1_g00001.1, Sme2.5_05820.1_g00001.1, Sme2.5_09433.1_g00001.1, Sme2.5_04157.1_g00003.1, Sme2.5_04143.1_g00001.1, Sme2.5_10684.1_g00001.1, Sme2.5_02811.1_g00010.1, Sme2.5_00233.1_g00007.1, Sme2.5_17489.1_g00002.1, Sme2.5_00048.1_g00001.1, Sme2.5_01147.1_g00001.1, Sme2.5_07188.1_g00001.1, Sme2.5_25419.1_g00001.1, Sme2.5_01731.1_g00005.1, Sme2.5_02588.1_g00004.1, Sme2.5_02244.1_g00008.1, Sme2.5_00646.1_g00009.1, Sme2.5_19737.1_g00001.1, Sme2.5_13943.1_g00001.1, Sme2.5_00038.1_g00024.1
